A KEGG organism pathway
Organism: Prevotella dentalis (Prokaryotes > Bacteria > Bacteroidota > Prevotella)
Derived from the reference map by orthology, which does not show that the pathway is active here.

## Reaction sequence 1
1) GTP => 2,5-Diamino-6-(5-phospho-D-ribosylamino)pyrimidin-4(3H)-one. GTP + 4 H2O <=> Formate + 2,5-Diamino-6-(5-phospho-D-ribosylamino)pyrimidin-4(3H)-one + 2 Orthophosphate (R00425, EC 3.5.4.25). Catalysed by 3,4-dihydroxy 2-butanone 4-phosphate synthase / GTP cyclohydrolase II: Prede_0299.
2) 2,5-Diamino-6-(5-phospho-D-ribosylamino)pyrimidin-4(3H)-one => 5-Amino-6-(5'-phosphoribosylamino)uracil. 2,5-Diamino-6-(5-phospho-D-ribosylamino)pyrimidin-4(3H)-one + H2O <=> 5-Amino-6-(5'-phosphoribosylamino)uracil + Ammonia (R03459, EC 3.5.4.26). Catalysed by diaminohydroxyphosphoribosylaminopyrimidine deaminase / 5-amino-6-(5-phosphoribosylamino)uracil reductase: Prede_1206.
3) 5-Amino-6-(5'-phosphoribosylamino)uracil => 5-Amino-6-(5'-phospho-D-ribitylamino)uracil. 5-Amino-6-(5'-phospho-D-ribitylamino)uracil + NADP+ <=> 5-Amino-6-(5'-phosphoribosylamino)uracil + NADPH + H+ (R03458, EC 1.1.1.193). Catalysed by diaminohydroxyphosphoribosylaminopyrimidine deaminase / 5-amino-6-(5-phosphoribosylamino)uracil reductase: Prede_1206.
4) 5-Amino-6-(5'-phospho-D-ribitylamino)uracil => 5-Amino-6-(1-D-ribitylamino)uracil. 5-Amino-6-(5'-phospho-D-ribitylamino)uracil + H2O <=> 5-Amino-6-(1-D-ribitylamino)uracil + Orthophosphate (R07280, EC 3.1.3.104). Catalysed by FMN hydrolase / 5-amino-6-(5-phospho-D-ribitylamino)uracil phosphatase: Prede_1689.
5) New starting compound: D-Ribulose 5-phosphate => L-3,4-Dihydroxybutan-2-one 4-phosphate. D-Ribulose 5-phosphate <=> L-3,4-Dihydroxybutan-2-one 4-phosphate + Formate (R07281, EC 4.1.99.12). Catalysed by 3,4-dihydroxy 2-butanone 4-phosphate synthase / GTP cyclohydrolase II: Prede_0299.
6) 5-Amino-6-(1-D-ribitylamino)uracil + L-3,4-Dihydroxybutan-2-one 4-phosphate => 6,7-Dimethyl-8-(D-ribityl)lumazine. 5-Amino-6-(1-D-ribitylamino)uracil + L-3,4-Dihydroxybutan-2-one 4-phosphate <=> 6,7-Dimethyl-8-(D-ribityl)lumazine + 2 H2O + Orthophosphate (R04457, EC 2.5.1.78). Catalysed by 6,7-dimethyl-8-ribityllumazine synthase: Prede_2331.
7) 6,7-Dimethyl-8-(D-ribityl)lumazine => Riboflavin. 2 6,7-Dimethyl-8-(D-ribityl)lumazine <=> Riboflavin + 5-Amino-6-(1-D-ribitylamino)uracil (R00066, EC 2.5.1.9). Catalysed by riboflavin synthase: Prede_1862.
8) Riboflavin => FMN. ATP + Riboflavin <=> ADP + FMN (R00549, EC 2.7.1.26). Catalysed by riboflavin kinase / FMN adenylyltransferase: Prede_0018.
9) FMN => FAD. ATP + FMN <=> Diphosphate + FAD (R00161, EC 2.7.7.2). Catalysed by riboflavin kinase / FMN adenylyltransferase: Prede_0018.

## Further reactions
FMN => Riboflavin. FMN + H2O <=> Riboflavin + Orthophosphate (R00548, EC 3.1.3.102). Catalysed by FMN hydrolase / 5-amino-6-(5-phospho-D-ribitylamino)uracil phosphatase: Prede_1689.
FMN => Reduced FMN. Reduced FMN + NAD+ <=> FMN + NADH + H+ (R05705, EC 1.5.1.39). Catalysed by FMN reductase [NAD(P)H]: Prede_2711.
FMN => Reduced FMN. Reduced FMN + NADP+ <=> FMN + NADPH + H+ (R05706, EC 1.5.1.39). Catalysed by FMN reductase [NAD(P)H]: Prede_2711.
Dimethylallyl diphosphate => Dimethylallyl phosphate. Dimethylallyl diphosphate + H2O <=> Dimethylallyl phosphate + Orthophosphate (R12896, EC 3.6.1.-). Catalysed by ADP-ribose diphosphatase: Prede_0482.

The pathway described above: Riboflavin metabolism - Prevotella dentalis
KEGG pathway pdt00740
Class: Metabolism > Metabolism of cofactors and vitamins

## Modules complete in this genome
Riboflavin biosynthesis, plants and bacteria, GTP => riboflavin/FMN/FAD (M00125)
